Organism: Paraburkholderia franconis. Proteins placed by automatic annotation (unreviewed entries).

Member: 6-carboxytetrahydropterin synthase (EC 4.1.2.50). Genes: queD (GCT13_18970, A0A7X1NBM7), GCT13_25540 (A0A7X1TI79)
  7,8-dihydroneopterin 3'-triphosphate + H2O = 6-carboxy-5,6,7,8-tetrahydropterin + triphosphate + acetaldehyde + 2 H(+) [RHEA:27966]
Member: 7-carboxy-7-deazaguanine synthase (EC 4.3.99.3). Genes: queE (GCT13_18170, A0A7X1NB81), queE (GCT13_18975, A0A7X1TH43)
  6-carboxy-5,6,7,8-tetrahydropterin + H(+) = 7-carboxy-7-carbaguanine + NH4(+) [RHEA:27974]
Member: 7-cyano-7-deazaguanine synthase (EC 6.3.4.20). Genes: queC (GCT13_18980, A0A7X1TGY5), queC (GCT13_25535, A0A7X1TIF1)
  7-carboxy-7-carbaguanine + NH4(+) + 2 ATP = 7-cyano-7-carbaguanine + 2 AMP + 2 diphosphate + 2 H(+) [RHEA:27982]

Pathway: 7-cyano-7-deazaguanine biosynthesis (purine metabolism) in Paraburkholderia franconis.
